A KEGG organism pathway
Organism: Helicovermis profundi (Prokaryotes > Bacteria > Clostridia > Helicovermis)
The steps and any description are KEGG's general ones. This genome's genes are matched to them by orthology.

Reactions:
- Acrylamide => Acrylic acid. Acrylic acid + Ammonia <=> Acrylamide + H2O (R05551, EC 3.5.1.4). Catalysed by amidase: HLPR_06470, HLPR_21270.
- 2-Phenylacetamide => Phenylacetic acid. 2-Phenylacetamide + H2O <=> Phenylacetic acid + Ammonia (R02540, EC 3.5.1.4). Catalysed by amidase: HLPR_06470, HLPR_21270.

This pathway is Styrene degradation - Helicovermis profundi.
KEGG pathway hprf00643
Class: Metabolism > Xenobiotics biodegradation and metabolism
